Pathway: Fluorobenzoate degradation - Pseudomonas savastanoi pv. phaseolicola 1448A
KEGG pathway psp00364
Organism: Pseudomonas savastanoi pv. phaseolicola 1448A (Prokaryotes > Bacteria > other Gammaproteobacteria > Pseudomonas)
The steps and any description are KEGG's general ones. This genome's genes are matched to them by orthology.
Class: Metabolism > Xenobiotics biodegradation and metabolism

[Genes]
* PSPPH_2691: dienelactone hydrolase family protein
